Organism: Methanosarcina horonobensis HB-1 = JCM 15518. Proteins placed by automatic annotation (unreviewed entries).

Sub-pathway: 4-methyl-5-(2-phosphoethyl)-thiazole from 5-(2-hydroxyethyl)-4-methylthiazole
Step 1 of 1: hydroxyethylthiazole kinase (EC 2.7.1.50). Genes: thiM (MSHOH_1980, A0A0E3SFZ7)
  5-(2-hydroxyethyl)-4-methylthiazole + ATP = 4-methyl-5-(2-phosphooxyethyl)-thiazole + ADP + H(+) [RHEA:24212]

Sub-pathway: thiamine phosphate from 4-amino-2-methyl-5-diphosphomethylpyrimidine and 4-methyl-5-(2-phosphoethyl)-thiazole
Step 1 of 1: thiamine phosphate synthase (EC 2.5.1.3). Genes: thiE (MSHOH_1979, A0A0E3SE64)
  2-(2-carboxy-4-methylthiazol-5-yl)ethyl phosphate + 4-amino-2-methyl-5-(diphosphooxymethyl)pyrimidine + 2 H(+) = thiamine phosphate + CO2 + diphosphate [RHEA:47848]
  4-methyl-5-(2-phosphooxyethyl)-thiazole + 4-amino-2-methyl-5-(diphosphooxymethyl)pyrimidine + H(+) = thiamine phosphate + diphosphate [RHEA:22328]
  2-[(2R,5Z)-2-carboxy-4-methylthiazol-5(2H)-ylidene]ethyl phosphate + 4-amino-2-methyl-5-(diphosphooxymethyl)pyrimidine + 2 H(+) = thiamine phosphate + CO2 + diphosphate [RHEA:47844]

Sub-pathway: thiamine diphosphate from thiamine phosphate
Step 1 of 1: thiamine-phosphate kinase (EC 2.7.4.16). Genes: thiL (MSHOH_4047, A0A0E3WVF4)
  thiamine phosphate + ATP = thiamine diphosphate + ADP [RHEA:15913]

Not placed at a step:
Member: tRNA uracil 4-sulfurtransferase (EC 2.8.1.4). Genes: thiI (MSHOH_2794, A0A0E3SG61)
  [ThiI sulfur-carrier protein]-S-sulfanyl-L-cysteine + a uridine in tRNA + 2 reduced [2Fe-2S]-[ferredoxin] + ATP + H(+) = [ThiI sulfur-carrier protein]-L-cysteine + a 4-thiouridine in tRNA + 2 oxidized [2Fe-2S]-[ferredoxin] + AMP + diphosphate [RHEA:24176]
  [ThiS sulfur-carrier protein]-C-terminal Gly-Gly-AMP + S-sulfanyl-L-cysteinyl-[cysteine desulfurase] + AH2 = [ThiS sulfur-carrier protein]-C-terminal-Gly-aminoethanethioate + L-cysteinyl-[cysteine desulfurase] + A + AMP + 2 H(+) [RHEA:43340]
Member: phosphomethylpyrimidine synthase (EC 4.1.99.17). Genes: thiC (MSHOH_0368, A0A0E3S8B6), thiC (MSHOH_1333, A0A0E3SAI2)
  5-amino-1-(5-phospho-beta-D-ribosyl)imidazole + S-adenosyl-L-methionine = 4-amino-2-methyl-5-(phosphooxymethyl)pyrimidine + CO + 5'-deoxyadenosine + formate + L-methionine + 3 H(+) [RHEA:24840]
Member: sulfide-dependent adenosine diphosphate thiazole synthase (EC 2.4.2.59). Genes: thi4 (MSHOH_1299, A0A0E3SCS2)
  hydrogen sulfide + glycine + NAD(+) = ADP-5-ethyl-4-methylthiazole-2-carboxylate + nicotinamide + 3 H2O + H(+) [RHEA:55704]

Pathway: thiamine diphosphate biosynthesis (cofactor biosynthesis) in Methanosarcina horonobensis HB-1 = JCM 15518.
